Organism: Beta vulgaris subsp. vulgaris
Source: MapMan bin assignment (MapMan store resource 534)

Genes assigned to this bin (6):
bv6_130240_joms, bv1_020700_ftdk, bv5_116510_aucf, bv9_214100_zifu, bv8_182230_hdfa, bv8_196830_edgs

MapMan bin: Multi-process regulation > ROP-GTPase regulatory system > small GTPase (ROP)
Identifier: 27.5.1
Parent bin: Multi-process regulation > ROP-GTPase regulatory system
